One subsystem of Flavobacterium_sp__S1_bc01__testmultiplegenomes_RAST_fbamodel_SEED_model (TheMEMOLab/SalmonMicrobialGenomeAtlas_SMGA), a genome-scale metabolic model of Flavobacterium sp. S1: 3 reactions and 4 genes.
The model file names no subsystems; reactions are grouped by the subsystem or pathway that their identifiers have in BiGG, VMH, KEGG or MetaCyc, so a group may be only a fragment of its pathway.

1. Glutathione:hydrogen-peroxide oxidoreductase, EC 1.11.1.9
   H2O2 + 2 GSH => 2 H2O + Oxidized glutathione  (cytosol_0)
   Genes: Flavobacterium_sp._S1_bc01__testmultiplegenomes.RAST.CDS.3156

2. glutathione gamma glutamylaminopeptidase, EC 2.3.2.2, 3.4.19.13
   H2O + GSH <=> L-Glutamate + Cys-Gly  (cytosol_0)
   Genes: Flavobacterium_sp._S1_bc01__testmultiplegenomes.RAST.CDS.3250

3. L cysteinylglycine dipeptidase, EC 3.4.11.1, 3.4.11.2, 3.4.11.23
   H2O + Cys-Gly <=> Glycine + L-Cysteine  (cytosol_0)
   Genes: Flavobacterium_sp._S1_bc01__testmultiplegenomes.RAST.CDS.2045 or Flavobacterium_sp._S1_bc01__testmultiplegenomes.RAST.CDS.3320

Genes: Flavobacterium_sp._S1_bc01__testmultiplegenomes.RAST.CDS.2045, Flavobacterium_sp._S1_bc01__testmultiplegenomes.RAST.CDS.3320, Flavobacterium_sp._S1_bc01__testmultiplegenomes.RAST.CDS.3156, Flavobacterium_sp._S1_bc01__testmultiplegenomes.RAST.CDS.3250

Subsystem: Glutathione metabolism